Organism: Microbacterium aerolatum. Proteins placed by automatic annotation (unreviewed entries).

Sub-pathway: D-glyceraldehyde 3-phosphate and beta-D-fructose 6-phosphate from D-ribose 5-phosphate and D-xylulose 5-phosphate (non-oxidative stage)
Step 2 of 3: transaldolase (EC 2.2.1.2). Genes: tal1 (MAE01_27780, A0A511AI08)
  D-sedoheptulose 7-phosphate + D-glyceraldehyde 3-phosphate = D-erythrose 4-phosphate + beta-D-fructose 6-phosphate [RHEA:17053]

Sub-pathway: D-ribulose 5-phosphate from D-glucose 6-phosphate (oxidative stage)
Step 1 of 3: glucose-6-phosphate dehydrogenase (NADP(+)) (EC 1.1.1.49); glucose-6-phosphate dehydrogenase [NAD(P)(+)] (EC 1.1.1.363). Genes: zwf (MAE01_27800, A0A511AHE5), zwf (MAE01_28290, A0A511AJY5)
  D-glucose 6-phosphate + NADP(+) = 6-phospho-D-glucono-1,5-lactone + NADPH + H(+) [RHEA:15841]
Step 2 of 3: 6-phosphogluconolactonase (EC 3.1.1.31). Genes: pgl (MAE01_27820, A0A511AHU0)
  6-phospho-D-glucono-1,5-lactone + H2O = 6-phospho-D-gluconate + H(+) [RHEA:12556]
Step 3 of 3: phosphogluconate dehydrogenase (NADP(+)-dependent, decarboxylating) (EC 1.1.1.44). Genes: gnd (MAE01_23160, A0A511AG66)
  6-phospho-D-gluconate + NADP(+) = D-ribulose 5-phosphate + CO2 + NADPH [RHEA:10116]

Pathway: pentose phosphate pathway (carbohydrate degradation) in Microbacterium aerolatum.
